Complex: Predicted complex CHMP1A-CHMP1B-CHMP2A-CHMP2B and others
Organism: Homo sapiens
Complex Portal accession: CPX-19803

Components:
- UMAD1 (UBAP1-MVB12-associated (UMA)-domain containing protein 1, UniProt C9J7I0)
- CHMP2A (Charged multivesicular body protein 2a, UniProt O43633)
- CHMP1B (Charged multivesicular body protein 1b, UniProt Q7LBR1)
- PDCD6IP (Programmed cell death 6-interacting protein, UniProt Q8WUM4)
- CHMP6 (Charged multivesicular body protein 6, UniProt Q96FZ7)
- CHMP4A (Charged multivesicular body protein 4a, UniProt Q9BY43)
- CHMP4B (Charged multivesicular body protein 4b, UniProt Q9H444)
- CHMP1A (Charged multivesicular body protein 1a, UniProt Q9HD42)
- CHMP5 (Charged multivesicular body protein 5, UniProt Q9NZZ3)
- CHMP2B (Charged multivesicular body protein 2b, UniProt Q9UQN3)
- CHMP3 (Charged multivesicular body protein 3, UniProt Q9Y3E7)

hu.MAP: huMAP3_06564.1
Evidence: machine learning method evidence used in automatic assertion (ECO:0008004)